Cell Envelope Biosynthesis in Syntrophomonas zehnderi OL 4
Subsystem of EMBL GEMs Syntrophomonas zehnderi OL 4, a genome-scale metabolic model of Syntrophomonas zehnderi OL 4. It holds 95 reactions and 30 genes.
The model file names no subsystems; reactions are grouped by the subsystem or pathway that their identifiers have in BiGG, VMH, KEGG or MetaCyc, so a group may be only a fragment of its pathway.

1. 3-oxoacyl-[acyl-carrier-protein] reductase (n-C4:0), EC 1.1.1.100
   Acetoacetyl-ACP + H+ + Nicotinamide adenine dinucleotide phosphate - reduced ⇌ (3R)-3-Hydroxyacyl-[acyl-carrier protein] + Nicotinamide adenine dinucleotide phosphate  (cytosol)
   Genes: WP_046496102.1 or WP_046496679.1

2. 3-hydroxyacyl-[acyl-carrier-protein] dehydratase (n-C4:0), EC 4.2.1.58
   (3R)-3-Hydroxyacyl-[acyl-carrier protein] → But-2-enoyl-[acyl-carrier protein] + H2O  (cytosol)

3. Enoyl-[acyl-carrier-protein] reductase (NADH) (n-C4:0), EC 2.3.1.-
   But-2-enoyl-[acyl-carrier protein] + H+ + Nicotinamide adenine dinucleotide - reduced → Butyryl-ACP (n-C4:0ACP) + Nicotinamide adenine dinucleotide  (cytosol)
   Genes: WP_046498342.1

4. 3-oxoacyl-[acyl-carrier-protein] synthase (n-C6:0), EC 2.3.1.86
   Butyryl-ACP (n-C4:0ACP) + H+ + Malonyl-[acyl-carrier protein] → 3-Oxohexanoyl-[acyl-carrier protein] + Acyl carrier protein + CO2  (cytosol)

5. 3-oxoacyl-[acyl-carrier-protein] reductase (n-C6:0), EC 2.3.1.86
   3-Oxohexanoyl-[acyl-carrier protein] + H+ + Nicotinamide adenine dinucleotide phosphate - reduced ⇌ (R)-3-Hydroxyhexanoyl-[acyl-carrier protein] + Nicotinamide adenine dinucleotide phosphate  (cytosol)
   Genes: WP_046496102.1 or WP_046496679.1

6. 3-hydroxyacyl-[acyl-carrier-protein] dehydratase (n-C6:0), EC 4.2.1.59
   (R)-3-Hydroxyhexanoyl-[acyl-carrier protein] → H2O + Trans-Hex-2-enoyl-[acyl-carrier protein]  (cytosol)

7. Enoyl-[acyl-carrier-protein] reductase (NADH) (n-C6:0), EC 2.3.1.-
   H+ + Nicotinamide adenine dinucleotide - reduced + Trans-Hex-2-enoyl-[acyl-carrier protein] → Hexanoyl-ACP (n-C6:0ACP) + Nicotinamide adenine dinucleotide  (cytosol)
   Genes: WP_046498342.1

8. 3-oxoacyl-[acyl-carrier-protein] synthase (n-C8:0), EC 2.3.1.86
   H+ + Hexanoyl-ACP (n-C6:0ACP) + Malonyl-[acyl-carrier protein] → 3-Oxooctanoyl-[acyl-carrier protein] + Acyl carrier protein + CO2  (cytosol)

9. 3-oxoacyl-[acyl-carrier-protein] reductase (n-C8:0), EC 2.3.1.86
   3-Oxooctanoyl-[acyl-carrier protein] + H+ + Nicotinamide adenine dinucleotide phosphate - reduced ⇌ (R)-3-Hydroxyoctanoyl-[acyl-carrier protein] + Nicotinamide adenine dinucleotide phosphate  (cytosol)
   Genes: WP_046496102.1 or WP_046496679.1

10. 3-hydroxyacyl-[acyl-carrier-protein] dehydratase (n-C8:0), EC 4.2.1.59
   (R)-3-Hydroxyoctanoyl-[acyl-carrier protein] → H2O + Trans-Oct-2-enoyl-[acyl-carrier protein]  (cytosol)

11. Enoyl-[acyl-carrier-protein] reductase (NADH) (n-C8:0), EC 2.3.1.-
   H+ + Nicotinamide adenine dinucleotide - reduced + Trans-Oct-2-enoyl-[acyl-carrier protein] → Nicotinamide adenine dinucleotide + Octanoyl-ACP (n-C8:0ACP)  (cytosol)
   Genes: WP_046498342.1

12. 3-oxoacyl-[acyl-carrier-protein] synthase (n-C10:0), EC 2.3.1.86
   H+ + Malonyl-[acyl-carrier protein] + Octanoyl-ACP (n-C8:0ACP) → 3-Oxodecanoyl-[acyl-carrier protein] + Acyl carrier protein + CO2  (cytosol)

13. 3-oxoacyl-[acyl-carrier-protein] reductase (n-C10:0), EC 2.3.1.86
   3-Oxodecanoyl-[acyl-carrier protein] + H+ + Nicotinamide adenine dinucleotide phosphate - reduced ⇌ (R)-3-Hydroxydecanoyl-[acyl-carrier protein] + Nicotinamide adenine dinucleotide phosphate  (cytosol)
   Genes: WP_046496102.1 or WP_046496679.1

14. 3-hydroxyacyl-[acyl-carrier-protein] dehydratase (n-C10:0), EC 4.2.1.59
   (R)-3-Hydroxydecanoyl-[acyl-carrier protein] → H2O + Trans-Dec-2-enoyl-[acyl-carrier protein]  (cytosol)

15. Enoyl-[acyl-carrier-protein] reductase (NADH) (n-C10:0), EC 2.3.1.-
   H+ + Nicotinamide adenine dinucleotide - reduced + Trans-Dec-2-enoyl-[acyl-carrier protein] → Decanoyl-ACP (n-C10:0ACP) + Nicotinamide adenine dinucleotide  (cytosol)
   Genes: WP_046498342.1

16. 3-oxoacyl-[acyl-carrier-protein] synthase (n-C12:0), EC 2.3.1.86
   Decanoyl-ACP (n-C10:0ACP) + H+ + Malonyl-[acyl-carrier protein] → 3-Oxododecanoyl-[acyl-carrier protein] + Acyl carrier protein + CO2  (cytosol)

17. 3-oxoacyl-[acyl-carrier-protein] reductase (n-C12:0), EC 2.3.1.86
   3-Oxododecanoyl-[acyl-carrier protein] + H+ + Nicotinamide adenine dinucleotide phosphate - reduced ⇌ (R)-3-Hydroxydodecanoyl-[acyl-carrier protein] + Nicotinamide adenine dinucleotide phosphate  (cytosol)
   Genes: WP_046496102.1 or WP_046496679.1

18. 3-hydroxyacyl-[acyl-carrier-protein] dehydratase (n-C12:0), EC 4.2.1.59
   (R)-3-Hydroxydodecanoyl-[acyl-carrier protein] → H2O + Trans-Dodec-2-enoyl-[acyl-carrier protein]  (cytosol)

19. Enoyl-[acyl-carrier-protein] reductase (NADH) (n-C12:0), EC 2.3.1.-
   H+ + Nicotinamide adenine dinucleotide - reduced + Trans-Dodec-2-enoyl-[acyl-carrier protein] → Dodecanoyl-ACP (n-C12:0ACP) + Nicotinamide adenine dinucleotide  (cytosol)
   Genes: WP_046498342.1

20. 3-oxoacyl-[acyl-carrier-protein] synthase (n-C14:0), EC 2.3.1.86
   Dodecanoyl-ACP (n-C12:0ACP) + H+ + Malonyl-[acyl-carrier protein] → 3-Oxotetradecanoyl-[acyl-carrier protein] + Acyl carrier protein + CO2  (cytosol)

21. 3-oxoacyl-[acyl-carrier-protein] reductase (n-C14:0), EC 2.3.1.86
   3-Oxotetradecanoyl-[acyl-carrier protein] + H+ + Nicotinamide adenine dinucleotide phosphate - reduced ⇌ (R)-3-Hydroxytetradecanoyl-[acyl-carrier protein] + Nicotinamide adenine dinucleotide phosphate  (cytosol)
   Genes: WP_046496102.1 or WP_046496679.1

22. 3-hydroxyacyl-[acyl-carrier-protein] dehydratase (n-C14:0), EC 4.2.1.59
   (R)-3-Hydroxytetradecanoyl-[acyl-carrier protein] → H2O + Trans-Tetradec-2-enoyl-[acyl-carrier protein]  (cytosol)

23. Enoyl-[acyl-carrier-protein] reductase (NADH) (n-C14:0), EC 2.3.1.-
   H+ + Nicotinamide adenine dinucleotide - reduced + Trans-Tetradec-2-enoyl-[acyl-carrier protein] → Myristoyl-ACP (n-C14:0ACP) + Nicotinamide adenine dinucleotide  (cytosol)
   Genes: WP_046498342.1

24. 3-oxoacyl-[acyl-carrier-protein] synthase (n-C16:0), EC 2.3.1.86
   H+ + Malonyl-[acyl-carrier protein] + Myristoyl-ACP (n-C14:0ACP) → 3-Oxohexadecanoyl-[acyl-carrier protein] + Acyl carrier protein + CO2  (cytosol)

25. 3-oxoacyl-[acyl-carrier-protein] reductase (n-C16:0), EC 2.3.1.86
   3-Oxohexadecanoyl-[acyl-carrier protein] + H+ + Nicotinamide adenine dinucleotide phosphate - reduced ⇌ R-3-hydroxypalmitoyl-[acyl-carrier protein] + Nicotinamide adenine dinucleotide phosphate  (cytosol)
   Genes: WP_046496102.1 or WP_046496679.1

26. 3-hydroxyacyl-[acyl-carrier-protein] dehydratase (n-C16:0), EC 4.2.1.59
   R-3-hydroxypalmitoyl-[acyl-carrier protein] → H2O + Trans-Hexadec-2-enoyl-[acyl-carrier protein]  (cytosol)

27. Enoyl-[acyl-carrier-protein] reductase (NADH) (n-C16:0), EC 1.3.1.9
   H+ + Nicotinamide adenine dinucleotide - reduced + Trans-Hexadec-2-enoyl-[acyl-carrier protein] → Nicotinamide adenine dinucleotide + Palmitoyl-ACP (n-C16:0ACP)  (cytosol)
   Genes: WP_046498342.1

28. 3-oxoacyl-[acyl-carrier-protein] synthase (n-C18:0), EC 2.3.1.41
   H+ + Malonyl-[acyl-carrier protein] + Palmitoyl-ACP (n-C16:0ACP) → 3-Oxooctadecanoyl-[acyl-carrier protein] + Acyl carrier protein + CO2  (cytosol)

29. 3-oxoacyl-[acyl-carrier-protein] reductase (n-C18:0), EC 1.1.1.100
   3-Oxooctadecanoyl-[acyl-carrier protein] + H+ + Nicotinamide adenine dinucleotide phosphate - reduced ⇌ (R)-3-Hydroxyoctadecanoyl-[acyl-carrier protein] + Nicotinamide adenine dinucleotide phosphate  (cytosol)
   Genes: WP_046496102.1 or WP_046496679.1

30. 3-hydroxyacyl-[acyl-carrier-protein] dehydratase (n-C18:0), EC 4.2.1.61
   (R)-3-Hydroxyoctadecanoyl-[acyl-carrier protein] → H2O + Trans-octadec-2-enoyl-[acyl-carrier protein]  (cytosol)

31. Enoyl-[acyl-carrier-protein] reductase (NADH) (n-C18:0), EC 1.3.1.9
   H+ + Nicotinamide adenine dinucleotide - reduced + Trans-octadec-2-enoyl-[acyl-carrier protein] → Nicotinamide adenine dinucleotide + Octadecanoyl-ACP (n-C18:0ACP)  (cytosol)
   Genes: WP_046498342.1

32. Acyl-[acyl-carrier-protein] synthetase (n-C14:0), EC 6.2.1.20
   Acyl carrier protein + ATP + Tetradecanoate (n-C14:0) → AMP + Myristoyl-ACP (n-C14:0ACP) + Diphosphate  (cytosol)

33. Acyl-[acyl-carrier-protein] synthetase  (n-C16:0), EC 6.2.1.20
   Acyl carrier protein + ATP + Hexadecanoate (n-C16:0) → AMP + Palmitoyl-ACP (n-C16:0ACP) + Diphosphate  (cytosol)

34. Acyl-[acyl-carrier-protein] synthetase  (n-C16:1)
   Acyl carrier protein + ATP + Hexadecenoate (n-C16:1) → AMP + Cis-hexadec-9-enoyl-[acyl-carrier protein] (n-C16:1) + Diphosphate  (cytosol)

35. 3-oxoacyl-[acyl-carrier-protein] synthase (n-C18:1), EC 2.3.1.179
   H+ + Cis-hexadec-9-enoyl-[acyl-carrier protein] (n-C16:1) + Malonyl-[acyl-carrier protein] → 3-oxo-cis-vacc-11-enoyl-[acyl-carrier protein] + Acyl carrier protein + CO2  (cytosol)

36. 3-oxoacyl-[acyl-carrier-protein] reductase (n-C18:1), EC 1.1.1.100
   3-oxo-cis-vacc-11-enoyl-[acyl-carrier protein] + H+ + Nicotinamide adenine dinucleotide phosphate - reduced → (R)-3-hydroxy-cis-vacc-11-enoyl-[acyl-carrier protein] + Nicotinamide adenine dinucleotide phosphate  (cytosol)
   Genes: WP_046496102.1 or WP_046496679.1

37. 3-hydroxyacyl-[acyl-carrier-protein] dehydratase (n-C18:1), EC 4.2.1.61
   (R)-3-hydroxy-cis-vacc-11-enoyl-[acyl-carrier protein] → H2O + Trans-3-cis-11-vacceoyl-[acyl-carrier protein]  (cytosol)

38. Enoyl-[acyl-carrier-protein] reductase (NADH) (n-C18:1), EC 1.3.1.9
   H+ + Nicotinamide adenine dinucleotide - reduced + Trans-3-cis-11-vacceoyl-[acyl-carrier protein] → Nicotinamide adenine dinucleotide + Cis-octadec-11-enoyl-[acyl-carrier protein] (n-C18:1)  (cytosol)
   Genes: WP_046498342.1

39. Trans-2-decenoyl-ACP isomerase
   Trans-Dec-2-enoyl-[acyl-carrier protein] ⇌ Cis-dec-3-enoyl-[acyl-carrier protein] (n-C10:1)  (cytosol)

40. 3-oxoacyl-[acyl-carrier-protein] synthase (n-C12:1), EC 2.3.1.41
   Cis-dec-3-enoyl-[acyl-carrier protein] (n-C10:1) + H+ + Malonyl-[acyl-carrier protein] → 3-oxo-cis-dodec-5-enoyl-[acyl-carrier protein] + Acyl carrier protein + CO2  (cytosol)

41. 3-oxoacyl-[acyl-carrier-protein] reductase (n-C12:1), EC 1.1.1.100
   3-oxo-cis-dodec-5-enoyl-[acyl-carrier protein] + H+ + Nicotinamide adenine dinucleotide phosphate - reduced → (R)-3-hydroxy-cis-dodec-5-enoyl-[acyl-carrier protein] + Nicotinamide adenine dinucleotide phosphate  (cytosol)
   Genes: WP_046496102.1 or WP_046496679.1

42. 3-hydroxyacyl-[acyl-carrier-protein] dehydratase (n-C12:1), EC 4.2.1.61
   (R)-3-hydroxy-cis-dodec-5-enoyl-[acyl-carrier protein] → H2O + Trans-3-cis-5-dodecenoyl-[acyl-carrier protein]  (cytosol)

43. Enoyl-[acyl-carrier-protein] reductase (NADH) (n-C12:1), EC 1.3.1.9
   H+ + Nicotinamide adenine dinucleotide - reduced + Trans-3-cis-5-dodecenoyl-[acyl-carrier protein] → Cis-dodec-5-enoyl-[acyl-carrier protein] (n-C12:1) + Nicotinamide adenine dinucleotide  (cytosol)
   Genes: WP_046498342.1

44. 3-oxoacyl-[acyl-carrier-protein] synthase (n-C14:1), EC 2.3.1.41
   Cis-dodec-5-enoyl-[acyl-carrier protein] (n-C12:1) + H+ + Malonyl-[acyl-carrier protein] → 3-oxo-cis-myristol-7-eoyl-[acyl-carrier protein] + Acyl carrier protein + CO2  (cytosol)

45. 3-oxoacyl-[acyl-carrier-protein] reductase (n-C14:1), EC 1.1.1.100
   3-oxo-cis-myristol-7-eoyl-[acyl-carrier protein] + H+ + Nicotinamide adenine dinucleotide phosphate - reduced → (R)-3-hydroxy-cis-myristol-7-eoyl-[acyl-carrier protein] + Nicotinamide adenine dinucleotide phosphate  (cytosol)
   Genes: WP_046496102.1 or WP_046496679.1

46. 3-hydroxyacyl-[acyl-carrier-protein] dehydratase (n-C14:1), EC 4.2.1.61
   (R)-3-hydroxy-cis-myristol-7-eoyl-[acyl-carrier protein] → H2O + Trans-3-cis-7-myristoleoyl-[acyl-carrier protein]  (cytosol)

47. Enoyl-[acyl-carrier-protein] reductase (NADH) (n-C14:1), EC 1.3.1.9
   H+ + Nicotinamide adenine dinucleotide - reduced + Trans-3-cis-7-myristoleoyl-[acyl-carrier protein] → Nicotinamide adenine dinucleotide + Cis-tetradec-7-enoyl-[acyl-carrier protein] (n-C14:1)  (cytosol)
   Genes: WP_046498342.1

48. 3-oxoacyl-[acyl-carrier-protein] synthase (n-C16:1), EC 2.3.1.41
   H+ + Malonyl-[acyl-carrier protein] + Cis-tetradec-7-enoyl-[acyl-carrier protein] (n-C14:1) → 3-oxo-cis-palm-9-eoyl-[acyl-carrier protein] + Acyl carrier protein + CO2  (cytosol)

49. 3-oxoacyl-[acyl-carrier-protein] reductase (n-C16:1), EC 1.1.1.100
   3-oxo-cis-palm-9-eoyl-[acyl-carrier protein] + H+ + Nicotinamide adenine dinucleotide phosphate - reduced → (R)-3-hydroxy-cis-palm-9-eoyl-[acyl-carrier protein] + Nicotinamide adenine dinucleotide phosphate  (cytosol)
   Genes: WP_046496102.1 or WP_046496679.1

50. 3-hydroxyacyl-[acyl-carrier-protein] dehydratase (n-C16:1), EC 4.2.1.61
   (R)-3-hydroxy-cis-palm-9-eoyl-[acyl-carrier protein] → H2O + Trans-3-cis-9-palmitoleoyl-[acyl-carrier protein]  (cytosol)

51. Enoyl-[acyl-carrier-protein] reductase (NADH) (n-C16:1), EC 1.3.1.9
   H+ + Nicotinamide adenine dinucleotide - reduced + Trans-3-cis-9-palmitoleoyl-[acyl-carrier protein] → Cis-hexadec-9-enoyl-[acyl-carrier protein] (n-C16:1) + Nicotinamide adenine dinucleotide  (cytosol)
   Genes: WP_046498342.1

52. D-alanine-D-alanine ligase (reversible), EC 6.3.2.4
   2 D-Alanine + ATP ⇌ ADP + D-Alanyl-D-alanine + H+ + Phosphate  (cytosol)
   Genes: WP_046494692.1 or WP_046494799.1

53. UDP-N-acetylmuramoyl-L-alanyl-D-glutamyl-meso-2,6-diaminopimeloyl-D-alanyl-D-alanine synthetase, EC 6.3.2.10
   D-Alanyl-D-alanine + ATP + UDP-N-acetylmuramoyl-L-alanyl-D-gamma-glutamyl-meso-2,6-diaminopimelate → ADP + H+ + Phosphate + UDP-N-acetylmuramoyl-L-alanyl-D-glutamyl-meso-2,6-diaminopimeloyl-D-alanyl-D-alanine  (cytosol)
   Genes: WP_046497322.1

54. Phospho-N-acetylmuramoyl-pentapeptide-transferase (meso-2,6-diaminopimelate), EC 2.7.8.13
   Undecaprenyl phosphate + UDP-N-acetylmuramoyl-L-alanyl-D-glutamyl-meso-2,6-diaminopimeloyl-D-alanyl-D-alanine → Undecaprenyl-diphospho-N-acetylmuramoyl-L-alanyl-D-glutamyl-meso-2,6-diaminopimeloyl-D-alanyl-D-alanine + UMP  (cytosol)
   Genes: WP_046497325.1

55. UDP-N-acetylglucosamine-N-acetylmuramyl-(pentapeptide)pyrophosphoryl-undecaprenol N-acetylglucosamine transferase, EC 2.4.1.227
   UDP-N-acetyl-D-glucosamine + Undecaprenyl-diphospho-N-acetylmuramoyl-L-alanyl-D-glutamyl-meso-2,6-diaminopimeloyl-D-alanyl-D-alanine → H+ + Undecaprenyl-diphospho-N-acetylmuramoyl-(N-acetylglucosamine)-L-ala-D-glu-meso-2,6-diaminopimeloyl-D-ala-D-ala + UDP  (cytosol)
   Genes: WP_046497333.1

56. PBP substrate translocator
   Undecaprenyl-diphospho-N-acetylmuramoyl-(N-acetylglucosamine)-L-ala-D-glu-meso-2,6-diaminopimeloyl-D-ala-D-ala [cytosol] ⇌ Undecaprenyl-diphospho-N-acetylmuramoyl-(N-acetylglucosamine)-L-ala-D-glu-meso-2,6-diaminopimeloyl-D-ala-D-ala [extracellular space]
   Genes: WP_046497344.1

57. Murein polymerizing transglycosylase 2 (three linked units)
   Two linked disacharide pentapeptide murein units (uncrosslinked, middle of chain) + Undecaprenyl-diphospho-N-acetylmuramoyl-(N-acetylglucosamine)-L-ala-D-glu-meso-2,6-diaminopimeloyl-D-ala-D-ala → H+ + Three linked disacharide pentapeptide murein units (uncrosslinked, middle of chain) + Undecaprenyl diphosphate  (extracellular space)
   Genes: WP_046497058.1

58. Murein crosslinking transpeptidase 1A:(A2pm->D-ala) (periplasm)
   Three linked disacharide pentapeptide murein units (uncrosslinked, middle of chain) → 2 D-Alanine + Three disacharide linked murein units (pentapeptide crosslinked tetrapeptide (A2pm->D-ala) tetrapeptide corsslinked tetrapeptide (A2pm->D-ala)) (middle of chain)  (extracellular space)
   Genes: WP_046497058.1

59. Murein D,D-carboxypeptidase (murein5px4px4p) (periplasm), EC 3.4.16.4
   H2O + Three disacharide linked murein units (pentapeptide crosslinked tetrapeptide (A2pm->D-ala) tetrapeptide corsslinked tetrapeptide (A2pm->D-ala)) (middle of chain) → D-Alanine + Three disacharide linked murein units (tetrapeptide crosslinked tetrapeptide (A2pm->D-ala) & tetrapeptide corsslinked tetrapeptide (A2pm->D-ala)) (middle of chain)  (extracellular space)
   Genes: WP_046497191.1

60. Undecaprenyl-diphosphatase (periplasm)
   H2O + Undecaprenyl diphosphate → H+ + Phosphate + Undecaprenyl phosphate  (extracellular space)
   Genes: WP_046498360.1

61. Murein polymerizing transglycosylase
   2 Undecaprenyl-diphospho-N-acetylmuramoyl-(N-acetylglucosamine)-L-ala-D-glu-meso-2,6-diaminopimeloyl-D-ala-D-ala → 2 H+ + Two linked disacharide pentapeptide murein units (uncrosslinked, middle of chain) + 2 Undecaprenyl diphosphate  (extracellular space)
   Genes: WP_046497058.1

62. Murein crosslinking transpeptidase 1A:(A2pm->D-ala) (periplasm)
   Two linked disacharide pentapeptide murein units (uncrosslinked, middle of chain) → D-Alanine + Two disacharide linked murein units, pentapeptide crosslinked tetrapeptide (A2pm->D-ala) (middle of chain)  (extracellular space)
   Genes: WP_046497058.1

63. Murein D,D-carboxypeptidase (murein5px4p) (periplasm), EC 3.4.16.4
   H2O + Two disacharide linked murein units, pentapeptide crosslinked tetrapeptide (A2pm->D-ala) (middle of chain) → D-Alanine + Two disacharide linked murein units, tetrapeptide corsslinked tetrapeptide (A2pm->D-ala) (middle of chain)  (extracellular space)
   Genes: WP_046497191.1

64. Murein crosslinking transpeptidase 1B:(A2pm->A2pm) (periplasm)
   Two linked disacharide pentapeptide murein units (uncrosslinked, middle of chain) → D-Alanyl-D-alanine + Two disacharide linked murein units, pentapeptide corsslinked tripeptide (A2pm->A2pm) (middle of chain)  (extracellular space)
   Genes: WP_046497058.1

65. Murein D,D-carboxypeptidase (murein5p5p) (periplasm), EC 3.4.16.4
   H2O + Two linked disacharide pentapeptide murein units (uncrosslinked, middle of chain) → D-Alanine + Two linked disacharide pentapeptide and tetrapeptide murein units (uncrosslinked, middle of chain)  (extracellular space)
   Genes: WP_046497191.1

66. Murein D,D-carboxypeptidase (murein5p4p) (periplasm), EC 3.4.16.4
   H2O + Two linked disacharide pentapeptide and tetrapeptide murein units (uncrosslinked, middle of chain) → D-Alanine + Two linked disacharide tetrapeptide murein units (uncrosslinked, middle of chain)  (extracellular space)
   Genes: WP_046497191.1

67. Fatty-acid-CoA ligase (decanoate transport via vectoral Co-A coupling)
   ATP [cytosol] + Coenzyme A [cytosol] + Decanoate (n-C10:0) [periplasm] + H+ [periplasm] → AMP [cytosol] + Decanoyl-CoA (n-C10:0CoA) [cytosol] + H+ [cytosol] + Diphosphate [cytosol]
   Genes: WP_046494588.1 or WP_046498385.1 or WP_046500175.1 or WP_052729621.1

68. Fatty-acid-CoA ligase (dodecanoate transport via vectoral Co-A coupling)
   ATP [cytosol] + Coenzyme A [cytosol] + Dodecanoate (n-C12:0) [periplasm] + H+ [periplasm] → AMP [cytosol] + Dodecanoyl-CoA (n-C12:0CoA) [cytosol] + H+ [cytosol] + Diphosphate [cytosol]
   Genes: WP_046494588.1 or WP_046498385.1 or WP_046500175.1 or WP_052729621.1

69. Fatty-acid-CoA ligase (tetradecanoate transport via vectoral Co-A coupling)
   ATP [cytosol] + Coenzyme A [cytosol] + H+ [periplasm] + Tetradecanoate (n-C14:0) [periplasm] → AMP [cytosol] + H+ [cytosol] + Diphosphate [cytosol] + Tetradecanoyl-CoA (n-C14:0CoA) [cytosol]
   Genes: WP_046494588.1 or WP_046498385.1 or WP_046500175.1 or WP_052729621.1

70. Fatty-acid-CoA thioesterase (tetradecanoate), EC 3.1.2.2
   H2O + Tetradecanoyl-CoA (n-C14:0CoA) → Coenzyme A + H+ + Tetradecanoate (n-C14:0)  (cytosol)

71. Fatty-acid-CoA ligase (tetradecenoate transport via vectoral Co-A coupling)
   ATP [cytosol] + Coenzyme A [cytosol] + H+ [periplasm] + Tetradecenoate (n-C14:1) [periplasm] → AMP [cytosol] + H+ [cytosol] + Diphosphate [cytosol] + Tetradecenoyl-CoA (n-C14:1CoA) [cytosol]
   Genes: WP_046494588.1 or WP_046498385.1 or WP_046500175.1

72. Fatty-acid-CoA thioesterase (tetradecenoate)
   H2O + Tetradecenoyl-CoA (n-C14:1CoA) → Coenzyme A + H+ + Tetradecenoate (n-C14:1)  (cytosol)

73. Fatty-acid-CoA ligase (hexadecanoate transport via vectoral Co-A coupling)
   ATP [cytosol] + Coenzyme A [cytosol] + H+ [periplasm] + Hexadecanoate (n-C16:0) [periplasm] → AMP [cytosol] + H+ [cytosol] + Palmitoyl-CoA (n-C16:0CoA) [cytosol] + Diphosphate [cytosol]
   Genes: WP_046494588.1 or WP_046498385.1 or WP_046500175.1 or WP_052729621.1

74. Fatty-acid-CoA ligase (hexadecenoate transport via vectoral Co-A coupling)
   ATP [cytosol] + Coenzyme A [cytosol] + H+ [periplasm] + Hexadecenoate (n-C16:1) [periplasm] → AMP [cytosol] + H+ [cytosol] + Hexadecenoyl-CoA (n-C16:1CoA) [cytosol] + Diphosphate [cytosol]
   Genes: WP_046494588.1 or WP_046498385.1 or WP_046500175.1

75. Fatty-acid-CoA thioesterase (hexadecenoate)
   H2O + Hexadecenoyl-CoA (n-C16:1CoA) → Coenzyme A + H+ + Hexadecenoate (n-C16:1)  (cytosol)

76. Fatty-acid-CoA ligase (octadecanoate transport via vectoral Co-A coupling)
   ATP [cytosol] + Coenzyme A [cytosol] + H+ [periplasm] + Octadecanoate (n-C18:0) [periplasm] → AMP [cytosol] + H+ [cytosol] + Diphosphate [cytosol] + Stearoyl-CoA (n-C18:0CoA) [cytosol]
   Genes: WP_046494588.1 or WP_046498385.1 or WP_046500175.1

77. Fatty-acid-CoA ligase (octadecenoate transport via vectoral Co-A coupling)
   ATP [cytosol] + Coenzyme A [cytosol] + H+ [periplasm] + Octadecenoate (n-C18:1) [periplasm] → AMP [cytosol] + H+ [cytosol] + Octadecenoyl-CoA (n-C18:1CoA) [cytosol] + Diphosphate [cytosol]
   Genes: WP_046494588.1 or WP_046498385.1 or WP_046500175.1

78. Fatty-acid-CoA thioesterase (octadecenoate)
   H2O + Octadecenoyl-CoA (n-C18:1CoA) → Coenzyme A + H+ + Octadecenoate (n-C18:1)  (cytosol)

79. Fatty-acid-CoA ligase (hexanoate transport via vectoral Co-A coupling)
   ATP [cytosol] + Coenzyme A [cytosol] + H+ [periplasm] + Hexanoate (n-C6:0) [periplasm] → AMP [cytosol] + H+ [cytosol] + Hexanoyl-CoA (n-C6:0CoA) [cytosol] + Diphosphate [cytosol]
   Genes: WP_046494588.1 or WP_046498385.1 or WP_046500175.1 or WP_052729621.1

80. Fatty-acid-CoA ligase (octanoate transport via vectoral Co-A coupling)
   ATP [cytosol] + Coenzyme A [cytosol] + H+ [periplasm] + Octanoate (n-C8:0) [periplasm] → AMP [cytosol] + H+ [cytosol] + Octanoyl-CoA (n-C8:0CoA) [cytosol] + Diphosphate [cytosol]
   Genes: WP_046494588.1 or WP_046498385.1 or WP_046500175.1 or WP_052729621.1

81. Fatty-acid-CoA thioesterase (octanoate)
   H2O + Octanoyl-CoA (n-C8:0CoA) → Coenzyme A + H+ + Octanoate (n-C8:0)  (cytosol)

82. Glucosamine-1-phosphate N-acetyltransferase, EC 2.3.1.157
   Acetyl-CoA + D-Glucosamine 1-phosphate → N-Acetyl-D-glucosamine 1-phosphate + Coenzyme A + H+  (cytosol)
   Genes: WP_084691435.1

83. UDP-N-acetylglucosamine diphosphorylase, EC 2.7.7.23
   N-Acetyl-D-glucosamine 1-phosphate + H+ + UTP → Diphosphate + UDP-N-acetyl-D-glucosamine  (cytosol)
   Genes: WP_084691435.1

84. UDP-N-acetylglucosamine 1-carboxyvinyltransferase, EC 2.5.1.7
   Phosphoenolpyruvate + UDP-N-acetyl-D-glucosamine → Phosphate + UDP-N-acetyl-3-O-(1-carboxyvinyl)-D-glucosamine  (cytosol)
   Genes: WP_046494779.1 or WP_046495228.1 or WP_046497338.1

85. UDP-N-acetylenolpyruvoylglucosamine reductase, EC 1.3.1.98
   H+ + Nicotinamide adenine dinucleotide phosphate - reduced + UDP-N-acetyl-3-O-(1-carboxyvinyl)-D-glucosamine → Nicotinamide adenine dinucleotide phosphate + UDP-N-acetylmuramate  (cytosol)
   Genes: WP_046496637.1

86. UDP-N-acetylmuramoyl-L-alanine synthetase, EC 6.3.2.8
   L-Alanine + ATP + UDP-N-acetylmuramate → ADP + H+ + Phosphate + UDP-N-acetylmuramoyl-L-alanine  (cytosol)
   Genes: WP_046497336.1

87. UDP-N-acetylmuramoyl-L-alanyl-D-glutamate synthetase, EC 6.3.2.9
   ATP + D-Glutamate + UDP-N-acetylmuramoyl-L-alanine → ADP + H+ + Phosphate + UDP-N-acetylmuramoyl-L-alanyl-D-glutamate  (cytosol)
   Genes: WP_046497327.1

88. UDP-N-acetylmuramoyl-L-alanyl-D-glutamyl-meso-2,6-diaminopimelate synthetase, EC 6.3.2.13
   Meso-2,6-Diaminoheptanedioate + ATP + UDP-N-acetylmuramoyl-L-alanyl-D-glutamate → ADP + H+ + Phosphate + UDP-N-acetylmuramoyl-L-alanyl-D-gamma-glutamyl-meso-2,6-diaminopimelate  (cytosol)
   Genes: WP_046497153.1 or WP_046497318.1

89. Glutamine-fructose-6-phosphate transaminase, EC 2.6.1.16
   D-Fructose 6-phosphate + L-Glutamine → D-Glucosamine 6-phosphate + L-Glutamate  (cytosol)
   Genes: WP_046498393.1 or WP_076982591.1

90. Phosphoglucosamine mutase, EC 5.4.2.10
   D-Glucosamine 1-phosphate ⇌ D-Glucosamine 6-phosphate  (cytosol)
   Genes: WP_046498395.1

91. Glutamate racemase, EC 5.1.1.3
   D-Glutamate ⇌ L-Glutamate  (cytosol)
   Genes: WP_046496030.1

92. Murein D,D-carboxypeptidase (murein5p3p) (periplasm), EC 3.4.16.4
   H2O + Two linked disacharide pentapeptide and tripeptide murein units (uncrosslinked, middle of chain) → D-Alanine + Two linked disacharide tetrapeptide and tripeptide murein units (uncrosslinked, middle of chain)  (extracellular space)
   Genes: WP_046497191.1

93. Undecaprenyl-diphosphatase
   H2O + Undecaprenyl diphosphate → H+ + Phosphate + Undecaprenyl phosphate  (cytosol)
   Genes: WP_046498360.1

94. GDP-mannose phyrophosphatase, EC 3.6.1.21
   GDP-D-mannose + H2O → GMP + 2 H+ + D-Mannose 1-phosphate  (cytosol)

95. Mannose-1-phosphate guanylyltransferase (GDP), EC 2.7.7.22
   GDP + H+ + D-Mannose 1-phosphate → GDP-D-mannose + Phosphate  (cytosol)
   Genes: WP_046496339.1

Genes: WP_046496102.1, WP_046496679.1, WP_046494692.1, WP_046494799.1, WP_046498342.1, WP_046494588.1, WP_046498385.1, WP_046500175.1, WP_052729621.1, WP_084691435.1, WP_046498393.1, WP_076982591.1, WP_046496030.1, WP_046496339.1, WP_046497058.1, WP_046497191.1, WP_046497325.1, WP_046498395.1, WP_046497153.1, WP_046497318.1, WP_046497344.1, WP_046494779.1, WP_046495228.1, WP_046497338.1, WP_046497333.1, WP_046497327.1, WP_046497336.1, WP_046496637.1, WP_046498360.1, WP_046497322.1